FMN biosynthesis in Paramylibacter kogurei

Class: Cofactor biosynthesis. Proteins placed by automatic annotation (unreviewed entries).

Sub-pathway: FMN from riboflavin (ATP route)
Step 1 of 1: riboflavin kinase (EC 2.7.1.26); FAD synthase (EC 2.7.7.2). Genes: BFP76_12450 (A0A2G5KAB6)
  riboflavin + ATP = FMN + ADP + H(+) [RHEA:14357]
  FMN + ATP + H(+) = FAD + diphosphate [RHEA:17237]
